Organism: Eragrostis curvula
Source: MapMan bin assignment (PLAZA 5.0)

Remodeling factor (3):
EJB05_04824, EJB05_14330, EJB05_14399

Methyltransferase (5):
EJB05_03063, EJB05_04014, EJB05_15420, EJB05_15459, EJB05_56777

Regulatory cofactor (2):
EJB05_34547, EJB05_34798

Chromomethylase (11):
EJB05_07431, EJB05_23142, EJB05_32923, EJB05_33276, EJB05_33327, EJB05_37038, EJB05_37052, EJB05_47190, EJB05_48168, EJB05_53991, EJB05_57430

ASI1-AIPP1-EDM2 silencing regulator complex (8):
EJB05_13228, EJB05_16380, EJB05_40279, EJB05_44712, EJB05_48401, EJB05_49778, EJB05_49787, EJB05_51143

BRAT1-BRP1 anti-silencing regulator complex (3):
EJB05_17503, EJB05_42364, EJB05_42385

MapMan bin: Chromatin organisation > DNA methylation > RNA-independent DNA methylation
Identifier: 12.5.2
Parent bin: Chromatin organisation > DNA methylation
Child terms with annotated genes: Chromatin organisation > DNA methylation > RNA-independent DNA methylation > chromatin remodeling factor (DDM1) (3); Chromatin organisation > DNA methylation > RNA-independent DNA methylation > DNA methyltransferase (MET) (5); Chromatin organisation > DNA methylation > RNA-independent DNA methylation > regulatory cofactor (ORTH/VIM) (2); Chromatin organisation > DNA methylation > RNA-independent DNA methylation > DNA chromomethylase (CMT) (11); Chromatin organisation > DNA methylation > RNA-independent DNA methylation > ASI1-AIPP1-EDM2 chromatin silencing regulator complex (8); Chromatin organisation > DNA methylation > RNA-independent DNA methylation > BRAT1-BRP1 anti-silencing regulator complex (3)
